EMBL GEMs Nocardia asteroides NBRC 15531: Polyprenyl Metabolism
Organism: Nocardia asteroides NBRC 15531
4 reactions and 1 gene.
The model file names no subsystems; reactions are grouped by the subsystem or pathway that their identifiers have in BiGG, VMH, KEGG or MetaCyc, so a group may be only a fragment of its pathway.

1. DCPDPS
   Farnesyl diphosphate + 7 Isopentenyl diphosphate -> 7 Diphosphate + (E,E,E,E,E,E,E,Z,Z) Decaprenyl diphosphate  (cytosol)

2. UDPDPS2
   Isopentenyl diphosphate + (E,E,E,E,E,E,E,Z,Z) Decaprenyl diphosphate -> Diphosphate + Undecaprenyl diphosphate  (cytosol)
   Genes: WP_036836237.1

3. Decaprenyl synthase, EC 2.5.1.91
   Farnesyl diphosphate + 7 Isopentenyl diphosphate -> 7 Diphosphate + All trans Decaprenyl diphosphate  (cytosol)

4. Undecaprenyl-diphosphate synthase
   Isopentenyl diphosphate + All trans Decaprenyl diphosphate -> Diphosphate + Undecaprenyl diphosphate  (cytosol)
   Genes: WP_036836237.1